RNA biosynthesis > organelle machinery
Citrus clementina, MapMan bin assignment (PLAZA 5.0)

Identifier: 15.6
Parent bin: RNA biosynthesis
Child terms with annotated genes: RNA biosynthesis > organelle machinery > RNA polymerase activities (27); RNA biosynthesis > organelle machinery > transcriptional regulation (36)

RNA biosynthesis > organelle machinery > RNA polymerase activities (27):
LOC18033554, LOC18035197, LOC18036880, LOC18038888, LOC18039692, LOC18039996, LOC18040676, LOC18040835, LOC18042263, LOC18043396, LOC18043563, LOC18044159, LOC18044160, LOC18045030, LOC18045196, LOC18048285, LOC18048651, LOC18049154, LOC18049652, LOC18049919, LOC18050230, LOC18050929, LOC18051273, LOC18051468, LOC18052305,
LOC18052576, LOC18053856

RNA biosynthesis > organelle machinery > transcriptional regulation (36):
- Ciclev10010692m.g
- Ciclev10015532m.g
- Ciclev10023640m.g
- LOC18032520 (transcription termination factor MTERF4, chloroplastic)
- LOC18033201 (RNA polymerase sigma factor sigE, chloroplastic/mitochondrial)
- LOC18033460 (uncharacterized LOC18033460)
- LOC18034882 (transcription termination factor MTERF2, chloroplastic)
- LOC18035366 (transcription termination factor MTEF1, chloroplastic)
- LOC18035416 (transcription termination factor MTERF6, chloroplastic/mitochondrial)
- LOC18037905 (transcription termination factor MTEF18, mitochondrial)
- LOC18038636 (UBP1-associated protein 2C)
- LOC18038917 (transcription termination factor MTEF1, chloroplastic)
- LOC18039397 (RNA polymerase sigma factor sigF, chloroplastic)
- LOC18039853 (transcription termination factor MTERF5, chloroplastic)
- LOC18040637 (transcription termination factor MTERF4, chloroplastic)
- LOC18041312 (transcription termination factor MTERF2, chloroplastic)
- LOC18041875 (transcription termination factor MTERF2, chloroplastic)
- LOC18042508 (uncharacterized LOC18042508)
- LOC18042555 (uncharacterized LOC18042555)
- LOC18043974 (RNA polymerase sigma factor sigD, chloroplastic)
- LOC18044589 (RNA polymerase sigma factor sigA)
- LOC18044665 (RNA polymerase sigma factor sigB)
- LOC18045200 (transcription termination factor MTEF1, chloroplastic)
- LOC18046660 (transcription termination factor MTERF15, mitochondrial)
- LOC18046998 (transcription termination factor MTERF4, chloroplastic)
- LOC18048202 (transcription termination factor MTERF5, chloroplastic)
- LOC18048664 (transcription termination factor MTEF18, mitochondrial)
- LOC18049045 (uncharacterized LOC18049045)
- LOC18049357 (transcription termination factor MTERF15, mitochondrial)
- LOC18050230 (transcription termination factor MTERF8, chloroplastic)
- LOC18051256 (transcription termination factor MTEF1, chloroplastic)
- LOC18051392 (transcription termination factor MTEF18, mitochondrial)
- LOC18052978 (uncharacterized LOC18052978)
- LOC18053640 (transcription termination factor MTERF2, chloroplastic)
- LOC18055041 (RNA polymerase sigma factor sigC)
- LOC18055285 (transcription termination factor MTERF9, chloroplastic)
